Organism: Shewanella bicestrii. Proteins placed by automatic annotation (unreviewed entries).

Sub-pathway: 2-hydroxy-3-oxobutyl phosphate from D-ribulose 5-phosphate
Step 1 of 1: 3,4-dihydroxy-2-butanone-4-phosphate synthase (EC 4.1.99.12). Genes: ribB (CF168_00700, A0A220UHS9), ribB (CF168_15210, A0A220UPE6)
  D-ribulose 5-phosphate = (2S)-2-hydroxy-3-oxobutyl phosphate + formate + H(+) [RHEA:18457]

Sub-pathway: 5-amino-6-(D-ribitylamino)uracil from GTP
Step 1 of 4: GTP cyclohydrolase II (EC 3.5.4.25). Genes: ribA (CF168_07895, A0A220ULG3)
  GTP + 4 H2O = 2,5-diamino-6-hydroxy-4-(5-phosphoribosylamino)-pyrimidine + formate + 2 phosphate + 3 H(+) [RHEA:23704]
Step 2 of 4: diaminohydroxyphosphoribosylaminopyrimidine deaminase (EC 3.5.4.26); 5-amino-6-(5-phosphoribosylamino)uracil reductase (EC 1.1.1.193). Genes: ribD (CF168_15220, A0A220UQA7)
  2,5-diamino-6-hydroxy-4-(5-phosphoribosylamino)-pyrimidine + H2O + H(+) = 5-amino-6-(5-phospho-D-ribosylamino)uracil + NH4(+) [RHEA:21868]
  5-amino-6-(5-phospho-D-ribitylamino)uracil + NADP(+) = 5-amino-6-(5-phospho-D-ribosylamino)uracil + NADPH + H(+) [RHEA:17845]

Sub-pathway: riboflavin from 2-hydroxy-3-oxobutyl phosphate and 5-amino-6-(D-ribitylamino)uracil
Step 1 of 2: 6,7-dimethyl-8-ribityllumazine synthase (EC 2.5.1.78). Genes: ribH (CF168_15205, A0A220UR16)
  (2S)-2-hydroxy-3-oxobutyl phosphate + 5-amino-6-(D-ribitylamino)uracil = 6,7-dimethyl-8-(1-D-ribityl)lumazine + phosphate + 2 H2O + H(+) [RHEA:26152]

Pathway: riboflavin biosynthesis (cofactor biosynthesis) in Shewanella bicestrii.
